Riboflavin metabolism - Formica exsecta (narrow-headed ant)
KEGG pathway fex00740
Organism: Formica exsecta (narrow-headed ant) (Eukaryotes > Animals > Insects > Hymenoptera)
Genes are placed on KEGG's reference pathway by orthology. The organism may not use every step.
Class: Metabolism > Metabolism of cofactors and vitamins

Reactions:
Riboflavin => FMN. ATP + Riboflavin <=> ADP + FMN (R00549, EC 2.7.1.26). Catalysed by riboflavin kinase: Rfk (115236937).
FMN => FAD. ATP + FMN <=> Diphosphate + FAD (R00161, EC 2.7.7.2). Catalysed by FAD synthetase: 115234969, 115244469.
FMN => Riboflavin. FMN + H2O <=> Riboflavin + Orthophosphate (R00548, EC 3.1.3.2). Catalysed by low molecular weight phosphotyrosine protein phosphatase: 115242293, 115242294; lysosomal acid phosphatase: 115239912.
Riboflavin => Reduced riboflavin. Reduced riboflavin + NADP+ <=> Riboflavin + NADPH + H+ (R05707, EC 1.5.1.30). Catalysed by biliverdin reductase / flavin reductase: 115234327.
FAD => FADH2. FAD + NADPH + H+ <=> FADH2 + NADP+ (R09520, EC 1.5.1.30). Catalysed by biliverdin reductase / flavin reductase: 115234327.
